Protein biosynthesis > aminoacyl-tRNA synthetase activities > glutamyl-tRNA-dependent amidotransferase complex
Lotus japonicus, MapMan bin assignment (MapMan store resource 543)

Identifier: 17.2.8
Parent bin: Protein biosynthesis > aminoacyl-tRNA synthetase activities
Child terms with annotated genes: Protein biosynthesis > aminoacyl-tRNA synthetase activities > glutamyl-tRNA-dependent amidotransferase complex > component GatA (1); Protein biosynthesis > aminoacyl-tRNA synthetase activities > glutamyl-tRNA-dependent amidotransferase complex > component GatB (2); Protein biosynthesis > aminoacyl-tRNA synthetase activities > glutamyl-tRNA-dependent amidotransferase complex > component GatC (1)

Protein biosynthesis > aminoacyl-tRNA synthetase activities > glutamyl-tRNA-dependent amidotransferase complex > component GatA (1):
lotjagi6g1v0171200

Protein biosynthesis > aminoacyl-tRNA synthetase activities > glutamyl-tRNA-dependent amidotransferase complex > component GatB (2):
- lotjagi4g1v0457900
- lotjagi4g1v0219600

Protein biosynthesis > aminoacyl-tRNA synthetase activities > glutamyl-tRNA-dependent amidotransferase complex > component GatC (1):
lotjagi5g1v0278100
